Pathway: Terpenoid backbone biosynthesis - Erysipelothrix amsterdamensis
KEGG pathway eams00900
Organism: Erysipelothrix amsterdamensis (Prokaryotes > Bacteria > other Bacillota > Erysipelothrix)
Genes are placed on KEGG's reference pathway by orthology. The organism may not use every step.
Only part of this genome's gene assignments is listed here.
Class: Metabolism > Metabolism of terpenoids and polyketides

Reactions
* (R)-Mevalonate => (R)-5-Phosphomevalonate. ATP + (R)-Mevalonate <=> ADP + (R)-5-Phosphomevalonate (R02245, EC 2.7.1.36). Catalysed by mevalonate kinase: galK_2 (ERYAMS_01667).
